Metabolic network rhea_HUMAN of Homo sapiens (Human): one group of reactions.

- leukotriene-A4 hydrolase: leukotriene B4 <=> leukotriene A4 + H2O [generic compartment 1]. Genes: LTA4H
- soluble epoxide hydrolase: 14,15-epoxy-(5Z,8Z,11Z)-eicosatrienoate + H2O <=> 14,15-dihydroxy-(5Z,8Z,11Z)-eicosatrienoate [generic compartment 1]. Genes: EPHX3 or EPHX2
- soluble epoxide hydrolase: (11S,12R)-epoxy-(5Z,8Z,14Z)-eicosatrienoate + H2O <=> 11,12-dihydroxy-(5Z,8Z,14Z)-eicosatrienoate [generic compartment 1]. Genes: EPHX1 or EPHX3 or EPHX2
- soluble epoxide hydrolase: 8,9-epoxy-(5Z,11Z,14Z)-eicosatrienoate + H2O <=> 8,9-dihydroxy-(5Z,11Z,14Z)-eicosatrienoate [generic compartment 1]. Genes: EPHX1 or EPHX3 or EPHX2
- microsomal epoxide hydrolase: unnamed compound MNXM1375009 (id of the beta release) + H2O <=> hydrobenzoin [generic compartment 1]. Genes: EPHX1
- hepoxilin-epoxide hydrolase: 8-hydroxy-(11S,12S)-epoxy-(5Z,9E,14Z)-eicosatrienoate + H2O <=> (8,11R,12S)-trihydroxy-(5Z,9E,14Z)-eicosatrienoate [generic compartment 1]. Genes: EPHX2
- lysoplasmalogenase: a 1-O-(1Z-alkenyl)-sn-glycero-3-phosphoethanolamine + H2O <=> sn-glycero-3-phosphoethanolamine + a 2,3-saturated aldehyde [generic compartment 1]. Genes: TMEM86A or TMEM86B
- soluble epoxide hydrolase: an ethanediol <=> an epoxide + H2O [generic compartment 1]. Genes: EPHX3 or EPHX2
- lysoplasmalogenase: a 1-O-(1Z-alkenyl)-sn-glycero-3-phosphocholine + H2O <=> a 2,3-saturated aldehyde + sn-glycerol 3-phosphocholine [generic compartment 1]. Genes: TMEM86A or TMEM86B
- microsomal epoxide hydrolase: 1-(4-methoxyphenyl)-N-methyl-N-[(3-methyloxetan-3-yl)methyl]methanamine + H2O <=> 2-{[(4-methoxybenzyl)(methyl)amino]methyl}-2-methylpropane-1,3-diol [generic compartment 1]. Genes: EPHX1
- soluble epoxide hydrolase: 9,10-epoxy-(12Z)-octadecenoate + H2O <=> 9,10-dihydroxy-(12Z)-octadecenoate [generic compartment 1]. Genes: EPHX3 or EPHX2
- soluble epoxide hydrolase: 9,10-dihydroxyoctadecanoate <=> (9S,10R)-epoxy-octadecanoate + H2O [generic compartment 1]. Genes: EPHX3

Group: Hydrolases: acting on ether bonds (EC 3.3)
